Glycogen biosynthesis in Bifidobacterium stellenboschense

Class: Glycan biosynthesis. Proteins placed by automatic annotation (unreviewed entries).

Member: glucose-1-phosphate adenylyltransferase (EC 2.7.7.27). Genes: glgC (BSTEL_0099, A0A087DPC8)
  alpha-D-glucose 1-phosphate + ATP + H(+) = ADP-alpha-D-glucose + diphosphate [RHEA:12120]
Other members. Genes: glgB (BSTEL_0416, A0A087DZQ3)
